Transport, extracellular in Streptomyces virginiae NRRL ISP 5094
Subsystem of EMBL GEMs Streptomyces virginiae NRRL ISP 5094, a genome-scale metabolic model of Streptomyces virginiae NRRL ISP 5094. It holds 34 reactions and 19 genes.
The model file names no subsystems; reactions are grouped by the subsystem or pathway that their identifiers have in BiGG, VMH, KEGG or MetaCyc, so a group may be only a fragment of its pathway.

reaction | equation | compartment | EC | gene rule | PMID
ABUTt2r: 4 aminobutyrate reversible transport in via proton symport | 4-Aminobutanoate [extracellular space] + H+ [extracellular space] ⇌ 4-Aminobutanoate [cytosol] + H+ [cytosol] | several | - | WP_030819144.1 | -
ACACt2: Acetoacetate transport via proton symport | Acetoacetate [extracellular space] + H+ [extracellular space] ⇌ Acetoacetate [cytosol] + H+ [cytosol] | several | - | - | -
ACALDt: Acetaldehyde reversible transport | Acetaldehyde [extracellular space] ⇌ Acetaldehyde [cytosol] | several | - | none (spontaneous) | -
AKGt2r: 2 oxoglutarate reversible transport via symport | 2-Oxoglutarate [extracellular space] + H+ [extracellular space] ⇌ 2-Oxoglutarate [cytosol] + H+ [cytosol] | several | - | WP_030896756.1 | -
ARGt2r: L arganine reversible transport via proton symport | L-Arginine [extracellular space] + H+ [extracellular space] → L-Arginine [cytosol] + H+ [cytosol] | several | - | WP_030897255.1 | -
ARGt5r: ARGtiDF | L-Arginine [extracellular space] ⇌ L-Arginine [cytosol] | several | - | WP_030830388.1 | -
BZt: Benzoate transport (diffusion) | Benzoate [extracellular space] ⇌ Benzoate [cytosol] | several | - | none (spontaneous) | -
CO2t: CO2 transporter via diffusion | CO2 [extracellular space] ⇌ CO2 [cytosol] | several | - | none (spontaneous) | -
DADNt2: Deoxyadenosine transport in via proton symport | Deoxyadenosine [extracellular space] + H+ [extracellular space] → Deoxyadenosine [cytosol] + H+ [cytosol] | several | - | WP_030831099.1 | -
ETHAt: Ethanolamine transport via diffusion  extracellular | Ethanolamine [extracellular space] ⇌ Ethanolamine [cytosol] | several | - | - | -
GLCt2: D-glucose transport in via proton symport | D-Glucose [extracellular space] + H+ [extracellular space] → D-Glucose [cytosol] + H+ [cytosol] | several | - | WP_051785187.1 | -
GLYALDt: Glyceraldehyde facilitated diffusion | D-Glyceraldehyde [extracellular space] ⇌ D-Glyceraldehyde [cytosol] | several | - | JOF58_RS10170 [WP_030655906_1] or WP_030821110.1 or WP_030825091.1 | -
GLYCt: Glycerol transport via channel | Glycerol [cytosol] ⇌ Glycerol [extracellular space] | several | - | JOF58_RS10170 [WP_030655906_1] or WP_030821110.1 or WP_030825091.1 | -
GLYt2r: Glycine reversible transport via proton symport | Glycine [extracellular space] + H+ [extracellular space] ⇌ Glycine [cytosol] + H+ [cytosol] | several | - | WP_030825274.1 | -
GSNt2: Guanosine transport in via proton symport | Guanosine [extracellular space] + H+ [extracellular space] → Guanosine [cytosol] + H+ [cytosol] | several | - | WP_030831099.1 | -
GUAt2r: Guanine reversible transport via proton symport | Guanine [extracellular space] + H+ [extracellular space] → Guanine [cytosol] + H+ [cytosol] | several | - | WP_030902050.1 | -
H2Ot: H2O transport via diffusion | H2O [extracellular space] ⇌ H2O [cytosol] | several | - | WP_030821110.1 (can also be spontaneous) | -
H2St | Hydrogen sulfide [extracellular space] ⇌ Hydrogen sulfide [cytosol] | several | - | none (spontaneous) | -
HXANt2r: Hypoxanthine reversible transport via proton symport | H+ [extracellular space] + Hypoxanthine [extracellular space] → H+ [cytosol] + Hypoxanthine [cytosol] | several | - | WP_030902050.1 | -
Kt2r: Potassium reversible transport  via proton symport | H+ [extracellular space] + Potassium [extracellular space] → H+ [cytosol] + Potassium [cytosol] | several | - | WP_030821126.1 | -
LCTSt: Lactose transport via proton symport | H+ [extracellular space] + Lactose [extracellular space] ⇌ H+ [cytosol] + Lactose [cytosol] | several | - | - | -
LYSt5r: LYStiDF | L-Lysine [extracellular space] ⇌ L-Lysine [cytosol] | several | - | WP_030830388.1 | -
NAt3_1: Sodium proton antiporter  HNA is 11 | Sodium [cytosol] + H+ [extracellular space] → H+ [cytosol] + Sodium [extracellular space] | several | - | JOF58_RS29555 [WP_030650639_1] or WP_030829348.1 | -
NH4t: Ammonia reversible transport | Ammonium [extracellular space] ⇌ Ammonium [cytosol] | several | - | WP_030823721.1 (can also be spontaneous) | -
NOt: NO transport (diffusion) | Nitric oxide [extracellular space] ⇌ Nitric oxide [cytosol] | several | - | - | -
O2t: O2 transport  diffusion | O2 [extracellular space] ⇌ O2 [cytosol] | several | - | none (spontaneous) | -
ORNt: Ornithine transport via diffusion | Ornithine [extracellular space] ⇌ Ornithine [cytosol] | several | - | WP_030830388.1 | -
PIt2r: Phosphate reversible transport via symport | H+ [extracellular space] + Phosphate [extracellular space] ⇌ H+ [cytosol] + Phosphate [cytosol] | several | - | WP_030823153.1 | -
PNTOt2: Pantothenate reversible transport via proton symport | H+ [extracellular space] + (R)-Pantothenate [extracellular space] ⇌ H+ [cytosol] + (R)-Pantothenate [cytosol] | several | - | WP_030898969.1 | -
PROt2r: L proline reversible transport via proton symport | H+ [extracellular space] + L-Proline [extracellular space] ⇌ H+ [cytosol] + L-Proline [cytosol] | several | - | WP_030825274.1 or WP_045937338.1 | -
SPMDt3: Spermidine transport out via proton antiport | Spermidine [cytosol] + H+ [extracellular space] → H+ [cytosol] + Spermidine [extracellular space] | several | - | - | -
SUCCt2r: Succinate transport via proton symport | H+ [extracellular space] + Succinate [extracellular space] ⇌ H+ [cytosol] + Succinate [cytosol] | several | - | WP_051785148.1 | -
UREAt: Urea transport via facilitate diffusion | Urea [extracellular space] ⇌ Urea [cytosol] | several | - | JOF58_RS10170 [WP_030655906_1] or WP_030821110.1 or WP_030825091.1 | -
XTSNt2: Xanthosine transport in via proton symport | H+ [extracellular space] + Xanthosine [extracellular space] ⇌ H+ [cytosol] + Xanthosine [cytosol] | several | - | WP_030831099.1 | -